Pyruvate fermentation in Sutterella wadsworthensis HGA0223

Class: Fermentation. Proteins placed by automatic annotation (unreviewed entries).

Sub-pathway: formate from pyruvate
Step 1 of 1: formate C-acetyltransferase (EC 2.3.1.54). Genes: HMPREF1476_01577 (S3BB48)
  formate + acetyl-CoA = pyruvate + CoA [RHEA:11844]
